Organism: Pseudomonas syringae pv. pisi str. 1704B. Proteins placed by automatic annotation (unreviewed entries).

Member: S-methyl-5'-thioinosine phosphorylase (EC 2.4.2.44). Genes: PSYPI_28084 (F3GFX0)
  S-methyl-5'-thioinosine + phosphate = 5-(methylsulfanyl)-alpha-D-ribose 1-phosphate + hypoxanthine [RHEA:30643]

Pathway: purine nucleoside salvage (purine metabolism) in Pseudomonas syringae pv. pisi str. 1704B.
